Vitamin B6 metabolism - Carboxydothermus hydrogenoformans
KEGG pathway chy00750
Organism: Carboxydothermus hydrogenoformans (Prokaryotes > Bacteria > Clostridia > Carboxydothermus)
Genes are placed on KEGG's reference pathway by orthology. The organism may not use every step.
Class: Metabolism > Metabolism of cofactors and vitamins

## Reactions
- D-Ribose 5-phosphate + D-Glyceraldehyde 3-phosphate + L-Glutamine => Pyridoxal phosphate. D-Ribose 5-phosphate + D-Glyceraldehyde 3-phosphate + L-Glutamine <=> Pyridoxal phosphate + L-Glutamate + 3 H2O + Orthophosphate (R10089, EC 4.3.3.6). Catalysed by pyridoxal 5'-phosphate synthase pdxS subunit: CHY_2703; pyridoxal 5'-phosphate synthase pdxT subunit: CHY_2702.
- O-Phospho-4-hydroxy-L-threonine => 4-Hydroxy-L-threonine. O-Phospho-4-hydroxy-L-threonine + H2O <=> 4-Hydroxy-L-threonine + Orthophosphate (R05086, EC 4.2.3.1). Catalysed by threonine synthase: thrC (CHY_1911).

## Modules complete in this genome
- Pyridoxal phosphate biosynthesis, R5P + glyceraldehyde-3P + glutamine => pyridoxal-P (M00916)
